One subsystem of Gut microbiome atlas model msp_1987, a genome-scale metabolic model of unclassified Muribaculaceae (metagenomic species pangenome msp_1987): 10 reactions.
The model file names no subsystems; reactions are grouped by the subsystem or pathway that their identifiers have in BiGG, VMH, KEGG or MetaCyc, so a group may be only a fragment of its pathway.

- 2-Oxoglutarate + L-Tyrosine <=> L-Glutamate + p-hydroxyphenylpyruvate in the cytosol. L-Tyrosine:2-oxoglutarate aminotransferase (EC 2.6.1.1, 2.6.1.1, 2.6.1.9, 2.6.1.5, 2.6.1.57, 2.6.1.9), no gene assigned.
- Chorismate <=> Isochorismate in the cytosol. Chorismate hydroxymutase (EC 5.4.4.2, 5.4.99.6), no gene assigned.
- 2-Oxoglutarate + H+ + Isochorismate => CO2 + 2-Succinyl-5-enolpyruvyl-6-hydroxy-3-cyclohexene-1-carboxylate in the cytosol. 2-succinyl-5-enolpyruvyl-6-hydroxy-3-cyclohexene-1-carboxylate (EC 2.2.1.9), no gene assigned.
- 2-Succinyl-5-enolpyruvyl-6-hydroxy-3-cyclohexene-1-carboxylate => Pyruvate + SHCHC in the cytosol. 2-succinyl-6-hydroxy-2,4-cyclohexadiene-1-carboxylate synthase (EC 4.2.99.20), no gene assigned.
- SHCHC => H2O + Succinylbenzoate in the cytosol. O-succinylbenzoate-CoA synthase (EC 4.2.1.-, 4.2.1.113), no gene assigned.
- S-Adenosyl-L-methionine + 2-Octaprenyl-6-methoxy-1,4-benzoquinone => S-Adenosyl-homocysteine + H+ + 2-Octaprenyl-3-methyl-6-methoxy-1,4-benzoquinone in the cytosol. rxn03397 (EC 2.1.1.-), no gene assigned.
- 1-4-Dihydroxy-2-naphthoate + Phytyl diphosphate => CO2 + PPi + H+ + Demethylphylloquinone in the cytosol. rxn04673 (EC 2.5.1.-), no gene assigned.
- S-Adenosyl-L-methionine + Demethylphylloquinone => S-Adenosyl-homocysteine + H+ + Vitamin K1 in the cytosol. rxn04674 (EC 2.1.1.-), no gene assigned.
- H+ + Succinylbenzoyl-CoA => H2O + 1,4-Dihydroxy-2-naphthoyl-CoA in the cytosol. rxn05024 (EC 4.1.3.36), no gene assigned.
- S-Adenosyl-L-methionine + H+ + 2dmmq7 => S-Adenosyl-homocysteine + mql7 in the cytosol. s-adenosylmethione:2-demethylmenaquinol methyltransferase (EC 2.1.1.-), no gene assigned.

Subsystem: Ubiquinone and other terpenoid-quinone biosynthesis